Clusters of the STRING functional association network
Organism: Oryza nivara
Each line gives the genes, then the name.

A0A0E0FJW9, A0A0E0FLX5, A0A0E0FN63, A0A0E0FRC2, A0A0E0FS73, A0A0E0FT56, A0A0E0FW74, A0A0E0G3Y0, A0A0E0G8Z3, A0A0E0GAJ3, A0A0E0GD39, A0A0E0GGX4, A0A0E0GHV7, A0A0E0GHY0, A0A0E0GRG7, A0A0E0GVN0, A0A0E0H8C3, A0A0E0HC97, A0A0E0HEJ9, A0A0E0HFL6, A0A0E0HGX9, A0A0E0HHC9, A0A0E0HXU8, A0A0E0I134, A0A0E0I4K3, A0A0E0IED3, A0A0E0ISW0, A0A0E0J9W5 -> RAB geranylgeranylation
A0A0E0FJW9, A0A0E0FLX5, A0A0E0FN63, A0A0E0FRC2, A0A0E0FS73, A0A0E0FW74, A0A0E0G3Y0, A0A0E0G8Z3, A0A0E0GAJ3, A0A0E0GD39, A0A0E0GGX4, A0A0E0GHV7, A0A0E0GHY0, A0A0E0GRG7, A0A0E0HC97, A0A0E0HEJ9, A0A0E0HGX9, A0A0E0HHC9, A0A0E0I134, A0A0E0I4K3, A0A0E0IED3, A0A0E0ISW0, A0A0E0J9W5 -> Mixed, incl. Prenylation, and Rab GDI protein
A0A0E0FF89, A0A0E0GL35, A0A0E0H5U2, A0A0E0HG03, A0A0E0IIS4, A0A0E0IZ34, A0A0E0J471 -> Mixed, incl. Armadillo/beta-catenin-like repeat, and Ethylene-responsive protein kinase Le-CTR1
A0A0E0FJW9, A0A0E0FLX5, A0A0E0FN63, A0A0E0FRC2, A0A0E0FS73, A0A0E0FW74, A0A0E0GAJ3, A0A0E0GD39, A0A0E0GGX4, A0A0E0GHV7, A0A0E0GRG7, A0A0E0HC97, A0A0E0HEJ9, A0A0E0HGX9, A0A0E0HHC9, A0A0E0I134, A0A0E0IED3, A0A0E0J9W5 -> Mixed, incl. GDP dissociation inhibitor, and Prenylation
A0A0E0FJW9, A0A0E0FLX5, A0A0E0FN63, A0A0E0FRC2, A0A0E0GD39, A0A0E0HEJ9, A0A0E0HGX9, A0A0E0HHC9, A0A0E0I134, A0A0E0IED3, A0A0E0J9W5 -> Prenylation, and Rab GDI protein
A0A0E0FLX5, A0A0E0GD39, A0A0E0HGX9, A0A0E0HHC9, A0A0E0J9W5 -> Rab geranylgeranyltransferase activity, and Rab GDI protein
A0A0E0GK82, A0A0E0H4P9, A0A0E0HUP9, A0A0E0IBR8, A0A0E0JCS5 -> Endocytic vesicle, and Membrane bound O-acyl transferase family
A0A0E0FEX0, A0A0E0FNF4, A0A0E0GMJ5, A0A0E0GMW3, A0A0E0J8C4 -> Nuclear control of ATP synthase 2, and dDENN domain
A0A0E0GGS1, A0A0E0GL67, A0A0E0H0S3, A0A0E0I1Q7, A0A0E0IHR0, A0A0E0JB10 -> Rab3GAP catalytic subunit, and Rab3-GAP regulatory subunit, N-terminal
A0A0E0FPK1, A0A0E0FV15, A0A0E0FYX0, A0A0E0G1J2, A0A0E0G1N6, A0A0E0G6G5, A0A0E0GTJ1, A0A0E0GWU0, A0A0E0H776, A0A0E0HC39, A0A0E0HNC9, A0A0E0HUR5, A0A0E0IEM2, A0A0E0IKW4 -> Mixed, incl. G protein activity, and BEACH domain
A0A0E0FYX0, A0A0E0G1J2, A0A0E0GTJ1, A0A0E0H776, A0A0E0HUR5, A0A0E0IKW4 -> G protein activity, and D-ribulokinase activity
A0A0E0FPK1, A0A0E0FV15, A0A0E0G1N6, A0A0E0G6G5, A0A0E0IEM2 -> Mixed, incl. Neurobeachin, alpha-solenoid region, and VPS13, middle RBG modules
A0A0E0FI17, A0A0E0FJR0, A0A0E0FLG4, A0A0E0FM68, A0A0E0FMW2, A0A0E0FN18, A0A0E0FPQ7, A0A0E0FPW6, A0A0E0FR87, A0A0E0FRU1, A0A0E0FXK4, A0A0E0FZJ9, A0A0E0G4E4, A0A0E0G963, A0A0E0GD43, A0A0E0GE94, A0A0E0GEJ9, A0A0E0GEK1, A0A0E0GGB0, A0A0E0GI23, A0A0E0GI41, A0A0E0GRN5, A0A0E0GVF8, A0A0E0GVF9, A0A0E0GZY7, A0A0E0H2N3, A0A0E0H3N3, A0A0E0H4E5, A0A0E0H987, A0A0E0HDS6, A0A0E0HHL5, A0A0E0HJD5, A0A0E0HN87, A0A0E0HRW4, A0A0E0HVG8, A0A0E0HYM7, A0A0E0I2Z6, A0A0E0I3R0, A0A0E0I443, A0A0E0I6X0, A0A0E0I9X0, A0A0E0IBF0, A0A0E0IEJ1, A0A0E0IKG1, A0A0E0ILM9, A0A0E0INP5, A0A0E0IR06, A0A0E0IR30, A0A0E0IR74, A0A0E0ITC7, A0A0E0IWF4, A0A0E0IWP9, A0A0E0J070, A0A0E0J0F9, A0A0E0J2N1, A0A0E0J578, psaA-2, A0A0E0J6B7, A0A0E0J865, A0A0E0JB39 -> Mixed, incl. AP-type membrane coat adaptor complex, and Vesicle uncoating
A0A0E0FI17, A0A0E0FJR0, A0A0E0FLG4, A0A0E0FM68, A0A0E0FMW2, A0A0E0FPQ7, A0A0E0FPW6, A0A0E0FR87, A0A0E0FRU1, A0A0E0FXK4, A0A0E0FZJ9, A0A0E0G963, A0A0E0GD43, A0A0E0GE94, A0A0E0GEJ9, A0A0E0GEK1, A0A0E0GGB0, A0A0E0GI23, A0A0E0GI41, A0A0E0GRN5, A0A0E0GVF8, A0A0E0GVF9, A0A0E0GZY7, A0A0E0H2N3, A0A0E0H3N3, A0A0E0H4E5, A0A0E0H987, A0A0E0HDS6, A0A0E0HHL5, A0A0E0HN87, A0A0E0HRW4, A0A0E0HVG8, A0A0E0HYM7, A0A0E0I2Z6, A0A0E0I3R0, A0A0E0I443, A0A0E0I6X0, A0A0E0IBF0, A0A0E0IEJ1, A0A0E0ILM9, A0A0E0INP5, A0A0E0IR06, A0A0E0IR30, A0A0E0IR74, A0A0E0ITC7, A0A0E0IWF4, A0A0E0IWP9, A0A0E0J070, A0A0E0J0F9, A0A0E0J2N1, A0A0E0J578, psaA-2, A0A0E0J6B7, A0A0E0J865, A0A0E0JB39 -> Mixed, incl. AP-type membrane coat adaptor complex, and Vesicle uncoating
A0A0E0FI17, A0A0E0FLG4, A0A0E0FM68, A0A0E0FMW2, A0A0E0FPQ7, A0A0E0FPW6, A0A0E0FR87, A0A0E0FRU1, A0A0E0FXK4, A0A0E0FZJ9, A0A0E0G963, A0A0E0GD43, A0A0E0GE94, A0A0E0GEJ9, A0A0E0GEK1, A0A0E0GGB0, A0A0E0GI23, A0A0E0GI41, A0A0E0GRN5, A0A0E0GVF8, A0A0E0GVF9, A0A0E0GZY7, A0A0E0H2N3, A0A0E0H3N3, A0A0E0H4E5, A0A0E0H987, A0A0E0HDS6, A0A0E0HHL5, A0A0E0HN87, A0A0E0HVG8, A0A0E0HYM7, A0A0E0I2Z6, A0A0E0I3R0, A0A0E0I443, A0A0E0IBF0, A0A0E0IEJ1, A0A0E0ILM9, A0A0E0IR06, A0A0E0IR30, A0A0E0IR74, A0A0E0ITC7, A0A0E0IWF4, A0A0E0J070, A0A0E0J0F9, A0A0E0J2N1, A0A0E0J578, psaA-2, A0A0E0J6B7, A0A0E0J865, A0A0E0JB39 -> Mixed, incl. AP-type membrane coat adaptor complex, and Vesicle uncoating
A0A0E0FI17, A0A0E0FM68, A0A0E0FMW2, A0A0E0FPQ7, A0A0E0FPW6, A0A0E0FRU1, A0A0E0FXK4, A0A0E0FZJ9, A0A0E0G963, A0A0E0GD43, A0A0E0GE94, A0A0E0GEJ9, A0A0E0GEK1, A0A0E0GGB0, A0A0E0GI23, A0A0E0GI41, A0A0E0GRN5, A0A0E0GVF8, A0A0E0GVF9, A0A0E0GZY7, A0A0E0H2N3, A0A0E0H3N3, A0A0E0H4E5, A0A0E0H987, A0A0E0HDS6, A0A0E0HHL5, A0A0E0HN87, A0A0E0HVG8, A0A0E0I2Z6, A0A0E0I3R0, A0A0E0I443, A0A0E0IBF0, A0A0E0IEJ1, A0A0E0ILM9, A0A0E0IR06, A0A0E0IR30, A0A0E0IR74, A0A0E0ITC7, A0A0E0IWF4, A0A0E0J070, A0A0E0J2N1, A0A0E0J578, psaA-2, A0A0E0J6B7, A0A0E0JB39 -> Mixed, incl. AP-type membrane coat adaptor complex, and Vesicle uncoating
A0A0E0FI17, A0A0E0FM68, A0A0E0FMW2, A0A0E0FPQ7, A0A0E0FPW6, A0A0E0FRU1, A0A0E0FXK4, A0A0E0FZJ9, A0A0E0G963, A0A0E0GD43, A0A0E0GE94, A0A0E0GEJ9, A0A0E0GEK1, A0A0E0GGB0, A0A0E0GI23, A0A0E0GI41, A0A0E0GRN5, A0A0E0GVF8, A0A0E0GVF9, A0A0E0GZY7, A0A0E0H3N3, A0A0E0H987, A0A0E0HDS6, A0A0E0HHL5, A0A0E0HN87, A0A0E0HVG8, A0A0E0I2Z6, A0A0E0I443, A0A0E0IBF0, A0A0E0IEJ1, A0A0E0ILM9, A0A0E0IR30, A0A0E0IR74, A0A0E0ITC7, A0A0E0IWF4, A0A0E0J070, A0A0E0J578, psaA-2, A0A0E0J6B7, A0A0E0JB39 -> Mixed, incl. AP-type membrane coat adaptor complex, and Vesicle uncoating
A0A0E0FI17, A0A0E0FM68, A0A0E0FMW2, A0A0E0FPQ7, A0A0E0FPW6, A0A0E0FRU1, A0A0E0FXK4, A0A0E0FZJ9, A0A0E0G963, A0A0E0GD43, A0A0E0GE94, A0A0E0GEK1, A0A0E0GI41, A0A0E0GRN5, A0A0E0GVF8, A0A0E0GVF9, A0A0E0GZY7, A0A0E0H3N3, A0A0E0HDS6, A0A0E0HHL5, A0A0E0HVG8, A0A0E0I2Z6, A0A0E0I443, A0A0E0IBF0, A0A0E0IEJ1, A0A0E0ILM9, A0A0E0IR30, A0A0E0IR74, A0A0E0ITC7, A0A0E0IWF4, A0A0E0J070, psaA-2, A0A0E0J6B7, A0A0E0JB39 -> Mixed, incl. AP-type membrane coat adaptor complex, and Domain of unknown function DUF547
A0A0E0FI17, A0A0E0FM68, A0A0E0FPQ7, A0A0E0FRU1, A0A0E0FXK4, A0A0E0FZJ9, A0A0E0GE94, A0A0E0GEK1, A0A0E0GI41, A0A0E0GVF9, A0A0E0GZY7, A0A0E0HDS6, A0A0E0HHL5, A0A0E0I443, A0A0E0IBF0, A0A0E0IEJ1, A0A0E0ILM9, A0A0E0IR30, A0A0E0IR74, A0A0E0ITC7, A0A0E0IWF4, A0A0E0JB39 -> AP-type membrane coat adaptor complex, and Domain of unknown function DUF547
A0A0E0FI17, A0A0E0FM68, A0A0E0FPQ7, A0A0E0FRU1, A0A0E0FXK4, A0A0E0FZJ9, A0A0E0GE94, A0A0E0GEK1, A0A0E0GVF9, A0A0E0HDS6, A0A0E0HHL5, A0A0E0I443, A0A0E0ILM9, A0A0E0IR74, A0A0E0ITC7, A0A0E0JB39 -> AP-type membrane coat adaptor complex
A0A0E0FI17, A0A0E0FPQ7, A0A0E0FRU1, A0A0E0FXK4, A0A0E0GE94, A0A0E0GVF9, A0A0E0HHL5, A0A0E0I443, A0A0E0IR74, A0A0E0ITC7, A0A0E0JB39 -> Clathrin adaptor complex
A0A0E0FPQ7, A0A0E0FXK4, A0A0E0I443, A0A0E0IR74, A0A0E0JB39 -> AP-4 adaptor complex, and Beta-adaptin appendage, C-terminal subdomain
A0A0E0G5C9, A0A0E0GJR7, A0A0E0GTD0, A0A0E0GVR6, A0A0E0GXY9, A0A0E0H641, A0A0E0HJ74, A0A0E0HYE2, A0A0E0I2P9, A0A0E0IML0 -> Mixed, incl. Receptor-like protein kinase ANXUR1-like, and Male gamete fusion factor
A0A0E0FM68, A0A0E0FZJ9, A0A0E0GEK1, A0A0E0HDS6, A0A0E0ILM9 -> AP-3 adaptor complex, and Clathrin adaptor, mu subunit
A0A0E0GJR7, A0A0E0GTD0, A0A0E0H641, A0A0E0I2P9, A0A0E0IML0 -> Mixed, incl. Male gamete fusion factor, and Domain of unknown function DUF1221
A0A0E0G963, A0A0E0GD43, A0A0E0HVG8, psaA-2, A0A0E0J6B7 -> Mixed, incl. Clathrin complex, and Protein of unknown function (DUF677)
A0A0E0FFG1, A0A0E0FJK9, A0A0E0FPJ1, A0A0E0FRN0, A0A0E0FSV2, A0A0E0FTN6, A0A0E0FV07, A0A0E0FVM3, A0A0E0FWK8, A0A0E0G257, A0A0E0G2V2, A0A0E0G5H9, A0A0E0G607, A0A0E0G653, A0A0E0GCP0, A0A0E0GE78, A0A0E0GEG0, A0A0E0GFX7, A0A0E0GGA0, A0A0E0GJS5, A0A0E0GK55, A0A0E0GLR4, A0A0E0GMI5, A0A0E0GRL8, A0A0E0GTP4, A0A0E0H104, A0A0E0H5H1, A0A0E0H8J5, A0A0E0HEQ8, A0A0E0HHA0, A0A0E0HHS0, A0A0E0HLQ6, A0A0E0HPD4, A0A0E0HSU6, A0A0E0HUH5, A0A0E0HUX0, A0A0E0HVU0, A0A0E0HXV0, A0A0E0HXV2, A0A0E0HXV4, A0A0E0HXW6, A0A0E0I5I8, A0A0E0I6I0, A0A0E0I935, A0A0E0IBA1, A0A0E0IBA2, A0A0E0ID46, A0A0E0IGB8, A0A0E0IHB8, A0A0E0IKN5, A0A0E0IL13, A0A0E0IN04, A0A0E0ITG0, A0A0E0ITY4, A0A0E0IU24, A0A0E0J235, A0A0E0J5T2, A0A0E0J608, A0A0E0J7X8 -> Clathrin binding, and Lipid transport
A0A0E0FFG1, A0A0E0FJK9, A0A0E0FPJ1, A0A0E0FRN0, A0A0E0FSV2, A0A0E0FTN6, A0A0E0FV07, A0A0E0FVM3, A0A0E0FWK8, A0A0E0G257, A0A0E0G2V2, A0A0E0G607, A0A0E0G653, A0A0E0GCP0, A0A0E0GE78, A0A0E0GEG0, A0A0E0GFX7, A0A0E0GGA0, A0A0E0GK55, A0A0E0GLR4, A0A0E0GMI5, A0A0E0GRL8, A0A0E0GTP4, A0A0E0H104, A0A0E0H5H1, A0A0E0H8J5, A0A0E0HEQ8, A0A0E0HHS0, A0A0E0HLQ6, A0A0E0HPD4, A0A0E0HSU6, A0A0E0HUH5, A0A0E0HUX0, A0A0E0HVU0, A0A0E0HXV0, A0A0E0HXV4, A0A0E0HXW6, A0A0E0I5I8, A0A0E0I6I0, A0A0E0I935, A0A0E0IBA1, A0A0E0IBA2, A0A0E0ID46, A0A0E0IGB8, A0A0E0IHB8, A0A0E0IL13, A0A0E0IN04, A0A0E0ITG0, A0A0E0ITY4, A0A0E0IU24, A0A0E0J235, A0A0E0J5T2, A0A0E0J608, A0A0E0J7X8 -> Clathrin binding, and DEAD-box helicase, OB fold
A0A0E0FFG1, A0A0E0FJK9, A0A0E0FPJ1, A0A0E0FSV2, A0A0E0FTN6, A0A0E0FV07, A0A0E0FVM3, A0A0E0FWK8, A0A0E0G257, A0A0E0G607, A0A0E0G653, A0A0E0GCP0, A0A0E0GE78, A0A0E0GEG0, A0A0E0GFX7, A0A0E0GGA0, A0A0E0GK55, A0A0E0GMI5, A0A0E0GRL8, A0A0E0GTP4, A0A0E0H104, A0A0E0H5H1, A0A0E0H8J5, A0A0E0HEQ8, A0A0E0HHS0, A0A0E0HLQ6, A0A0E0HSU6, A0A0E0HUH5, A0A0E0HUX0, A0A0E0HVU0, A0A0E0HXV0, A0A0E0HXV4, A0A0E0HXW6, A0A0E0I5I8, A0A0E0I6I0, A0A0E0I935, A0A0E0IBA1, A0A0E0IBA2, A0A0E0ID46, A0A0E0IGB8, A0A0E0IHB8, A0A0E0IL13, A0A0E0IN04, A0A0E0ITG0, A0A0E0ITY4, A0A0E0IU24, A0A0E0J235, A0A0E0J5T2, A0A0E0J7X8 -> Clathrin binding, and DEAD-box helicase, OB fold
A0A0E0FFG1, A0A0E0FJK9, A0A0E0FPJ1, A0A0E0FSV2, A0A0E0FTN6, A0A0E0FV07, A0A0E0FVM3, A0A0E0FWK8, A0A0E0G257, A0A0E0G607, A0A0E0GCP0, A0A0E0GE78, A0A0E0GEG0, A0A0E0GFX7, A0A0E0GGA0, A0A0E0GK55, A0A0E0GMI5, A0A0E0GRL8, A0A0E0GTP4, A0A0E0H104, A0A0E0H5H1, A0A0E0H8J5, A0A0E0HEQ8, A0A0E0HHS0, A0A0E0HLQ6, A0A0E0HSU6, A0A0E0HUH5, A0A0E0HUX0, A0A0E0HVU0, A0A0E0HXV4, A0A0E0I5I8, A0A0E0I6I0, A0A0E0I935, A0A0E0IBA1, A0A0E0IBA2, A0A0E0ID46, A0A0E0IGB8, A0A0E0IHB8, A0A0E0IL13, A0A0E0ITG0, A0A0E0ITY4, A0A0E0J235, A0A0E0J5T2, A0A0E0J7X8 -> Clathrin binding, and DEAD-box helicase, OB fold
A0A0E0FFG1, A0A0E0FJK9, A0A0E0FPJ1, A0A0E0FSV2, A0A0E0FTN6, A0A0E0FVM3, A0A0E0G257, A0A0E0G607, A0A0E0GCP0, A0A0E0GE78, A0A0E0GEG0, A0A0E0GFX7, A0A0E0GGA0, A0A0E0GK55, A0A0E0GMI5, A0A0E0GRL8, A0A0E0GTP4, A0A0E0H104, A0A0E0H5H1, A0A0E0H8J5, A0A0E0HHS0, A0A0E0HLQ6, A0A0E0HUH5, A0A0E0HUX0, A0A0E0HVU0, A0A0E0I5I8, A0A0E0I6I0, A0A0E0I935, A0A0E0IBA1, A0A0E0IBA2, A0A0E0ID46, A0A0E0IGB8, A0A0E0IHB8, A0A0E0IL13, A0A0E0ITG0, A0A0E0ITY4, A0A0E0J235, A0A0E0J5T2, A0A0E0J7X8 -> Mixed, incl. ENTH domain, and LDL clearance
A0A0E0FFG1, A0A0E0FJK9, A0A0E0FPJ1, A0A0E0FSV2, A0A0E0FTN6, A0A0E0FVM3, A0A0E0G257, A0A0E0G607, A0A0E0GCP0, A0A0E0GEG0, A0A0E0GFX7, A0A0E0GGA0, A0A0E0GK55, A0A0E0GMI5, A0A0E0GRL8, A0A0E0GTP4, A0A0E0H104, A0A0E0H5H1, A0A0E0HUH5, A0A0E0HUX0, A0A0E0HVU0, A0A0E0I5I8, A0A0E0I6I0, A0A0E0I935, A0A0E0IBA1, A0A0E0IBA2, A0A0E0ID46, A0A0E0IGB8, A0A0E0IHB8, A0A0E0IL13, A0A0E0ITG0, A0A0E0ITY4, A0A0E0J5T2, A0A0E0J7X8 -> Mixed, incl. Clathrin coat, and DEAD-box helicase, OB fold
A0A0E0FFG1, A0A0E0FJK9, A0A0E0FPJ1, A0A0E0FSV2, A0A0E0FTN6, A0A0E0FVM3, A0A0E0G607, A0A0E0GCP0, A0A0E0GEG0, A0A0E0GFX7, A0A0E0GGA0, A0A0E0GK55, A0A0E0GMI5, A0A0E0GRL8, A0A0E0GTP4, A0A0E0H104, A0A0E0H5H1, A0A0E0HVU0, A0A0E0I5I8, A0A0E0I6I0, A0A0E0I935, A0A0E0IBA1, A0A0E0IBA2, A0A0E0IHB8, A0A0E0IL13, A0A0E0ITG0, A0A0E0ITY4, A0A0E0J5T2, A0A0E0J7X8 -> Clathrin coat, and DEAD-box helicase, OB fold
A0A0E0FFG1, A0A0E0FJK9, A0A0E0FPJ1, A0A0E0FSV2, A0A0E0FTN6, A0A0E0FVM3, A0A0E0G607, A0A0E0GCP0, A0A0E0GFX7, A0A0E0GGA0, A0A0E0GK55, A0A0E0GMI5, A0A0E0GTP4, A0A0E0H104, A0A0E0I6I0, A0A0E0I935, A0A0E0IBA1, A0A0E0IBA2, A0A0E0IHB8, A0A0E0ITG0, A0A0E0ITY4, A0A0E0J5T2, A0A0E0J7X8 -> Mixed, incl. LDL clearance, and DEAD-box helicase, OB fold
A0A0E0FJK9, A0A0E0FPJ1, A0A0E0FVM3, A0A0E0G607, A0A0E0GCP0, A0A0E0GFX7, A0A0E0GGA0, A0A0E0GK55, A0A0E0GMI5, A0A0E0H104, A0A0E0I6I0, A0A0E0I935, A0A0E0IBA1, A0A0E0IBA2, A0A0E0IHB8, A0A0E0ITY4, A0A0E0J5T2, A0A0E0J7X8 -> Mixed, incl. LDL clearance, and NECAP, PHear domain
A0A0E0FPJ1, A0A0E0G607, A0A0E0GCP0, A0A0E0GFX7, A0A0E0GGA0, A0A0E0GK55, A0A0E0GMI5, A0A0E0I935, A0A0E0IBA1, A0A0E0IHB8, A0A0E0ITY4, A0A0E0J5T2, A0A0E0J7X8 -> LDL clearance, and NECAP, PHear domain
A0A0E0GCP0, A0A0E0GK55, A0A0E0I935, A0A0E0IBA1, A0A0E0J5T2 -> LDL clearance, and Ribosomal L27 protein
A0A0E0FPJ1, A0A0E0G607, A0A0E0GFX7, A0A0E0GMI5, A0A0E0J7X8 -> LDL clearance, and NECAP, PHear domain
A0A0E0FRY7, A0A0E0G9A8, A0A0E0H326, A0A0E0H328, A0A0E0H469, A0A0E0HJX6 -> Caleosin-related, and Microbody lumen
A0A0E0FW15, A0A0E0G4N4, A0A0E0GJJ8, A0A0E0GP39, A0A0E0GSR3, A0A0E0GV30, A0A0E0GYT8, A0A0E0H045, A0A0E0HBP9, A0A0E0HCZ7, A0A0E0HKL1, A0A0E0HM63, A0A0E0HNY8, A0A0E0HUH9, A0A0E0HVV3, A0A0E0I0L1, A0A0E0I2E1, A0A0E0IEL4, A0A0E0IP87, A0A0E0J4H3, A0A0E0JAN7 -> Retromer complex, and WASH complex
